L-threonine biosynthesis in Lunatimonas lonarensis

Class: Amino-acid biosynthesis. Proteins placed by automatic annotation (unreviewed entries).

Sub-pathway: L-threonine from L-aspartate
Step 1 of 5: aspartate kinase (EC 2.7.2.4). Genes: ADIS_3959 (R7ZN76), ADIS_1852 (R7ZUC7)
  L-aspartate + ATP = 4-phospho-L-aspartate + ADP [RHEA:23776]
Step 1 of 5: aspartate kinase (EC 2.7.2.4); homoserine dehydrogenase (EC 1.1.1.3). Genes: ADIS_3607 (R7ZPA0)
  L-aspartate + ATP = 4-phospho-L-aspartate + ADP [RHEA:23776]
  L-homoserine + NAD(+) = L-aspartate 4-semialdehyde + NADH + H(+) [RHEA:15757]
  L-homoserine + NADP(+) = L-aspartate 4-semialdehyde + NADPH + H(+) [RHEA:15761]
Step 2 of 5: aspartate-semialdehyde dehydrogenase (EC 1.2.1.11). Genes: asd (ADIS_4438, R7ZMF9)
  L-aspartate 4-semialdehyde + phosphate + NADP(+) = 4-phospho-L-aspartate + NADPH + H(+) [RHEA:24284]
Step 4 of 5: homoserine kinase (EC 2.7.1.39). Genes: thrB (ADIS_3608, R7ZPC6)
  L-homoserine + ATP = O-phospho-L-homoserine + ADP + H(+) [RHEA:13985]
Step 5 of 5: threonine synthase (EC 4.2.3.1). Genes: ADIS_3609 (R7ZPG4)
  O-phospho-L-homoserine + H2O = L-threonine + phosphate [RHEA:10840]
